Organism: Thalassospira profundimaris. Proteins placed by automatic annotation (unreviewed entries).

Member: acyl phosphate:glycerol-3-phosphate acyltransferase (EC 2.3.1.275). Genes: plsY (TH30_09070, A0A367WZB3), plsY (TH25_09570, A0A367XC11)
  an acyl phosphate + sn-glycerol 3-phosphate = a 1-acyl-sn-glycero-3-phosphate + phosphate [RHEA:34075]
Member: phosphate acyltransferase (EC 2.3.1.274). Genes: plsX (TH30_07790, A0A367X113), plsX (TH25_06230, A0A367XG46)
  a fatty acyl-[ACP] + phosphate = an acyl phosphate + holo-[ACP] [RHEA:42292]

Pathway: phospholipid metabolism (lipid metabolism) in Thalassospira profundimaris.
